Protein biosynthesis > ribosome biogenesis > rRNA biosynthesis > post-transcriptional rRNA modification > pseudouridylation > H/ACA small nucleolar ribonucleoprotein (snoRNP) rRNA pseudouridylation complex
Zostera marina, MapMan bin assignment (PLAZA 5.0)

Identifier: 17.1.1.2.2.1
Parent bin: Protein biosynthesis > ribosome biogenesis > rRNA biosynthesis > post-transcriptional rRNA modification > pseudouridylation
Child terms with annotated genes: Protein biosynthesis > ribosome biogenesis > rRNA biosynthesis > post-transcriptional rRNA modification > pseudouridylation > H/ACA small nucleolar ribonucleoprotein (snoRNP) rRNA pseudouridylation complex > pseudouridine synthase component Nap57/CBF5 (1); Protein biosynthesis > ribosome biogenesis > rRNA biosynthesis > post-transcriptional rRNA modification > pseudouridylation > H/ACA small nucleolar ribonucleoprotein (snoRNP) rRNA pseudouridylation complex > core component Nop10 (1); Protein biosynthesis > ribosome biogenesis > rRNA biosynthesis > post-transcriptional rRNA modification > pseudouridylation > H/ACA small nucleolar ribonucleoprotein (snoRNP) rRNA pseudouridylation complex > non-core component Nhp2/Naf1 (1)

Protein biosynthesis > ribosome biogenesis > rRNA biosynthesis > post-transcriptional rRNA modification > pseudouridylation > H/ACA small nucleolar ribonucleoprotein (snoRNP) rRNA pseudouridylation complex > pseudouridine synthase component Nap57/CBF5 (1):
- Zosma05g08770

Protein biosynthesis > ribosome biogenesis > rRNA biosynthesis > post-transcriptional rRNA modification > pseudouridylation > H/ACA small nucleolar ribonucleoprotein (snoRNP) rRNA pseudouridylation complex > core component Nop10 (1):
Zosma03g14970

Protein biosynthesis > ribosome biogenesis > rRNA biosynthesis > post-transcriptional rRNA modification > pseudouridylation > H/ACA small nucleolar ribonucleoprotein (snoRNP) rRNA pseudouridylation complex > non-core component Nhp2/Naf1 (1):
- Zosma01g17210
